Pyruvate metabolism - Thermothielavioides terrestris
KEGG pathway ttt00620
Organism: Thermothielavioides terrestris (Eukaryotes > Fungi > Ascomycetes > Sordariomycetes)
The steps and any description are KEGG's general ones. This genome's genes are matched to them by orthology.
Class: Metabolism > Carbohydrate metabolism

Pyruvate oxidation, pyruvate => acetyl-CoA (module M00307, complete in this genome)
Step 1: Pyruvate + Thiamin diphosphate => 2-(alpha-Hydroxyethyl)thiamine diphosphate. Pyruvate + Thiamin diphosphate <=> 2-(alpha-Hydroxyethyl)thiamine diphosphate + CO2 (R00014, EC 1.2.4.1). Catalysed by pyruvate dehydrogenase E1 component subunit alpha: THITE_2119876; pyruvate dehydrogenase E1 component subunit beta: THITE_2112699.
Step 2: 2-(alpha-Hydroxyethyl)thiamine diphosphate + Enzyme N6-(lipoyl)lysine <=> [Dihydrolipoyllysine-residue acetyltransferase] S-acetyldihydrolipoyllysine + Thiamin diphosphate (R03270, EC 1.2.4.1). Catalysed by pyruvate dehydrogenase E1 component subunit alpha: THITE_2119876; pyruvate dehydrogenase E1 component subunit beta: THITE_2112699.
Step 3: [Dihydrolipoyllysine-residue acetyltransferase] S-acetyldihydrolipoyllysine <=> Acetyl-CoA + Enzyme N6-(dihydrolipoyl)lysine. Acetyl-CoA + Enzyme N6-(dihydrolipoyl)lysine <=> CoA + [Dihydrolipoyllysine-residue acetyltransferase] S-acetyldihydrolipoyllysine (R02569, EC 2.3.1.12). Catalysed by pyruvate dehydrogenase E2 component (dihydrolipoyllysine-residue acetyltransferase): THITE_2116187.
* Alternative to steps 1-3: Pyruvate => Acetyl-CoA. Pyruvate + CoA + NAD+ <=> Acetyl-CoA + CO2 + NADH + H+ (R00209, EC 1.2.1.104). Catalysed by pyruvate dehydrogenase E1 component subunit alpha: THITE_2119876; pyruvate dehydrogenase E1 component subunit beta: THITE_2112699; dihydrolipoyl dehydrogenase: THITE_2116698; pyruvate dehydrogenase E2 component (dihydrolipoyllysine-residue acetyltransferase): THITE_2116187.
Step 4: Enzyme N6-(dihydrolipoyl)lysine <=> Enzyme N6-(lipoyl)lysine. Enzyme N6-(dihydrolipoyl)lysine + NAD+ <=> Enzyme N6-(lipoyl)lysine + NADH + H+ (R07618, EC 1.8.1.4). Catalysed by dihydrolipoyl dehydrogenase: THITE_2116698.

Further reactions
* (S)-Malate <=> Pyruvate + CO2. (S)-Malate + NADP+ <=> Pyruvate + CO2 + NADPH + H+ (R00216, EC 1.1.1.40). Catalysed by malate dehydrogenase (oxaloacetate-decarboxylating)(NADP+): THITE_2108695.
* Acetyl phosphate <=> Acetate. ATP + Acetate <=> ADP + Acetyl phosphate (R00315, EC 2.7.2.1). Catalysed by acetate kinase: THITE_2113096.
* Oxaloacetate <=> (S)-Malate. (S)-Malate + NAD+ <=> Oxaloacetate + NADH + H+ (R00342, EC 1.1.1.37). Catalysed by malate dehydrogenase: THITE_2120059, THITE_66001.
* Pyruvate <=> Phosphoenolpyruvate. ATP + Pyruvate + H2O <=> AMP + Phosphoenolpyruvate + Orthophosphate (R00199, EC 2.7.9.2). Catalysed by pyruvate, water dikinase: THITE_2050481.
* Phosphoenolpyruvate => Pyruvate. ATP + Pyruvate <=> ADP + Phosphoenolpyruvate (R00200, EC 2.7.1.40). Catalysed by pyruvate kinase: THITE_2117561.
* Acetyl-CoA => Acetate. Acetyl-CoA + H2O <=> CoA + Acetate (R00227, EC 3.1.2.1). Catalysed by acetyl-CoA hydrolase: THITE_2124665.
* Acetate <=> Acetyl adenylate. ATP + Acetate <=> Diphosphate + Acetyl adenylate (R00316, EC 6.2.1.1). Catalysed by acetyl-CoA synthetase: THITE_2123958.
* Acetyl adenylate <=> Acetyl-CoA. Acetyl adenylate + CoA <=> AMP + Acetyl-CoA (R00236, EC 6.2.1.1). Catalysed by acetyl-CoA synthetase: THITE_2123958.
* Acetyl-CoA => Acetoacetyl-CoA. 2 Acetyl-CoA <=> CoA + Acetoacetyl-CoA (R00238, EC 2.3.1.9). Catalysed by acetyl-CoA C-acetyltransferase: THITE_2115011, THITE_2156279.
* Acetyl-CoA => (R)-2-Hydroxybutane-1,2,4-tricarboxylate. Acetyl-CoA + H2O + 2-Oxoglutarate <=> (R)-2-Hydroxybutane-1,2,4-tricarboxylate + CoA (R00271, EC 2.3.3.14). Catalysed by homocitrate synthase: THITE_2110530.
* Acetyl-CoA => (S)-Malate. (S)-Malate + CoA <=> Acetyl-CoA + H2O + Glyoxylate (R00472, EC 2.3.3.9). Catalysed by malate synthase: THITE_2111691.
* (S)-Malate <=> Pyruvate. (S)-Malate + NAD+ <=> Pyruvate + CO2 + NADH + H+ (R00214, EC 1.1.1.38). Catalysed by malate dehydrogenase (oxaloacetate-decarboxylating): THITE_2120596.
* Pyruvate => Oxaloacetate. ATP + Pyruvate + HCO3- <=> ADP + Orthophosphate + Oxaloacetate (R00344, EC 6.4.1.1). Catalysed by pyruvate carboxylase: THITE_2114126.
* Acetyl-CoA => Malonyl-CoA. ATP + Acetyl-CoA + HCO3- <=> ADP + Orthophosphate + Malonyl-CoA (R00742, EC 6.4.1.2). Catalysed by acetyl-CoA carboxylase / biotin carboxylase 1: THITE_2118299.
* Acetyl-CoA => alpha-Isopropylmalate. alpha-Isopropylmalate + CoA <=> Acetyl-CoA + 3-Methyl-2-oxobutanoic acid + H2O (R01213, EC 2.3.3.13). Catalysed by 2-isopropylmalate synthase: THITE_2111629.
* (R)-Lactate => Pyruvate. (R)-Lactate + 2 Ferricytochrome c <=> Pyruvate + 2 Ferrocytochrome c + 2 H+ (R00197, EC 1.1.2.4). Catalysed by D-lactate dehydrogenase (cytochrome): THITE_2069500, THITE_2111834.
* Pyruvate => (R)-Lactate. Pyruvate + (R)-2-Hydroxyglutarate <=> (R)-Lactate + 2-Oxoglutarate (R11593, EC 1.1.99.40). Catalysed by (R)-2-hydroxyglutarate---pyruvate transhydrogenase: THITE_2119881.
* (R)-Lactate <=> Pyruvate. (R)-Lactate + NAD+ <=> Pyruvate + NADH + H+ (R00704, EC 1.1.1.28). Catalysed by D-lactate dehydrogenase: THITE_163739.
* Oxaloacetate <=> Phosphoenolpyruvate. ATP + Oxaloacetate <=> ADP + Phosphoenolpyruvate + CO2 (R00341, EC 4.1.1.49). Catalysed by phosphoenolpyruvate carboxykinase (ATP): THITE_2110457.
* Phosphoenolpyruvate => Pyruvate. Nucleoside triphosphate + Pyruvate <=> NDP + Phosphoenolpyruvate (R02320, EC 2.7.1.40). Catalysed by pyruvate kinase: THITE_2117561.
* (S)-Malate <=> Fumarate. (S)-Malate <=> Fumarate + H2O (R01082, EC 4.2.1.2). Catalysed by fumarate hydratase, class II: THITE_2111697.
* (S)-Lactate => Pyruvate. (S)-Lactate + 2 Ferricytochrome c <=> Pyruvate + 2 Ferrocytochrome c + 2 H+ (R00196, EC 1.1.2.3). Catalysed by L-lactate dehydrogenase (cytochrome): THITE_2106992, THITE_2112562, THITE_2115551.
* (S)-Lactate => Acetate. (S)-Lactate + Oxygen <=> Acetate + CO2 + H2O (R00319, EC 1.13.12.4). Catalysed by lactate 2-monooxygenase: THITE_2113301.
* (S)-Lactate <=> Pyruvate. (S)-Lactate + NAD+ <=> Pyruvate + NADH + H+ (R00703, EC 1.1.1.27). Catalysed by L-lactate dehydrogenase: THITE_2051934.
* Ethanol <=> Acetaldehyde. Ethanol + NADP+ <=> Acetaldehyde + NADPH + H+ (R00746, EC 1.1.1.2). Catalysed by alcohol dehydrogenase (NADP+): THITE_2093404, THITE_2118200.
* Acetaldehyde <=> Acetate. Acetaldehyde + NAD+ + H2O <=> Acetate + NADH + H+ (R00710, EC 1.2.1.3). Catalysed by aldehyde dehydrogenase (NAD+): THITE_2109382, THITE_2119481, THITE_2123173.
* Ethanol <=> Acetaldehyde. Ethanol + NAD+ <=> Acetaldehyde + NADH + H+ (R00754, EC 1.1.1.1). Catalysed by S-(hydroxymethyl)glutathione dehydrogenase / alcohol dehydrogenase: THITE_2106655; alcohol dehydrogenase, propanol-preferring: THITE_2171621.
* (R)-S-Lactoylglutathione => (R)-Lactate. (R)-S-Lactoylglutathione + H2O <=> Glutathione + (R)-Lactate (R01736, EC 3.1.2.6). Catalysed by hydroxyacylglutathione hydrolase: THITE_133791.
* Methylglyoxal <=> (S)-Lactaldehyde. (S)-Lactaldehyde + NADP+ <=> Methylglyoxal + NADPH + H+ (R02260, EC 1.1.1.283). Catalysed by NADPH-dependent methylglyoxal reductase: THITE_2116482.
* (R)-S-Lactoylglutathione <=> Methylglyoxal. (R)-S-Lactoylglutathione <=> Glutathione + Methylglyoxal (R02530, EC 4.4.1.5). Catalysed by lactoylglutathione lyase: THITE_2110382.

Modules complete in this genome
* Pyruvate oxidation, pyruvate => acetyl-CoA (M00307)
